Ascorbate and aldarate metabolism - Subtercola sp. PAMC28395
KEGG pathway subt00053
Organism: Subtercola sp. PAMC28395 (Prokaryotes > Bacteria > Actinomycetota > Subtercola)
Derived from the reference map by orthology, which does not show that the pathway is active here.
Class: Metabolism > Carbohydrate metabolism

Reactions:
  UDP-glucose => UDP-glucuronate. UDP-glucose + H2O + 2 NAD+ <=> UDP-glucuronate + 2 NADH + 2 H+ (R00286, EC 1.1.1.22). Catalysed by UDPglucose 6-dehydrogenase: KPL76_05870.
  Ascorbate => L-Ascorbate 6-phosphate. Protein N(pi)-phospho-L-histidine + Ascorbate <=> Protein histidine + L-Ascorbate 6-phosphate (R07671, EC 2.7.1.194). Catalysed by ascorbate PTS system EIIA or EIIAB component: KPL76_06525; ascorbate PTS system EIIB component: KPL76_06530.
  L-Ribulose 5-phosphate <=> D-Xylulose 5-phosphate (R05850, EC 5.1.3.4). Catalysed by L-ribulose-5-phosphate 4-epimerase: KPL76_05560.
  D-Glucuronolactone <=> D-Glucarate. D-Glucuronolactone + NAD+ + 2 H2O <=> D-Glucarate + NADH + H+ (R02957, EC 1.2.1.3). Catalysed by aldehyde dehydrogenase (NAD+): KPL76_03440, KPL76_07740, KPL76_12355.
  2,5-Dioxopentanoate <=> 2-Oxoglutarate. 2,5-Dioxopentanoate + NADP+ + H2O <=> 2-Oxoglutarate + NADPH + H+ (R00264, EC 1.2.1.3). Catalysed by aldehyde dehydrogenase (NAD+): KPL76_03440, KPL76_07740, KPL76_12355.
